Pathway: Sphingolipid metabolism - Streptomyces rapamycinicus
KEGG pathway src00600
Organism: Streptomyces rapamycinicus (Prokaryotes > Bacteria > Actinomycetota > Streptomyces)
Genes are placed on KEGG's reference pathway by orthology. The organism may not use every step.
Class: Metabolism > Lipid metabolism

Reactions:
Digalactosylceramide => Galactosylceramide. Digalactosylceramide + H2O <=> Galactosylceramide + D-Galactose (R04019, EC 3.2.1.22). Catalysed by alpha-galactosidase: M271_08745; alpha-galactosidase: M271_02455, M271_03605, M271_06760, M271_11125, M271_14475, M271_14495, M271_43050.
Glucosylceramide => N-Acylsphingosine. Glucosylceramide + H2O <=> D-Glucose + N-Acylsphingosine (R01498, EC 3.2.1.45). Catalysed by glucosylceramidase: M271_21800.
Lactosylceramide => Glucosylceramide. Lactosylceramide + H2O <=> Glucosylceramide + D-Galactose (R03355, EC 3.2.1.23). Catalysed by beta-galactosidase: M271_07340, M271_11375, M271_47200.
Gangliotriaosylceramide-II3 sulfate => Lactosylceramide sulfate. Gangliotriaosylceramide-II3 sulfate + H2O <=> Lactosylceramide sulfate + N-Acetyl-D-galactosamine (R12963, EC 3.2.1.52). Catalysed by hexosaminidase: M271_28635, M271_30095, M271_31135.
GM4 => Galactosylceramide. Galactosylceramide + N-Acetylneuraminate <=> GM4 + H2O (R04018, EC 3.2.1.18). Catalysed by sialidase-1: M271_12730, M271_35050.
Globoside => alpha-D-Galactosyl-(1->4)-beta-D-galactosyl-(1->4)-beta-D-glucosyl-(1<->1)-ceramide. alpha-D-Galactosyl-(1->4)-beta-D-galactosyl-(1->4)-beta-D-glucosyl-(1<->1)-ceramide + N-Acetyl-D-galactosamine <=> Globoside + H2O (R04184, EC 3.2.1.52). Catalysed by hexosaminidase: M271_28635, M271_30095, M271_31135.
alpha-D-Galactosyl-(1->4)-beta-D-galactosyl-(1->4)-beta-D-glucosyl-(1<->1)-ceramide => Lactosylceramide. alpha-D-Galactosyl-(1->4)-beta-D-galactosyl-(1->4)-beta-D-glucosyl-(1<->1)-ceramide + H2O <=> D-Galactose + Lactosylceramide (R03618, EC 3.2.1.22). Catalysed by alpha-galactosidase: M271_08745; alpha-galactosidase: M271_02455, M271_03605, M271_06760, M271_11125, M271_14475, M271_14495, M271_43050.
N-Acetyl-D-galactosaminyl-(N-acetylneuraminyl)-D-galactosyl-D-glucosylceramide => GM3. N-Acetyl-D-galactosaminyl-(N-acetylneuraminyl)-D-galactosyl-D-glucosylceramide + H2O <=> GM3 + N-Acetyl-D-galactosamine (R04586, EC 3.2.1.52). Catalysed by hexosaminidase: M271_28635, M271_30095, M271_31135.
GM3 => Lactosylceramide. Lactosylceramide + N-Acetylneuraminate <=> GM3 + H2O (R03491, EC 3.2.1.18). Catalysed by sialidase-1: M271_12730, M271_35050.
GA2 => Lactosylceramide. GA2 + H2O <=> Lactosylceramide + N-Acetyl-D-galactosamine (R03492, EC 3.2.1.52). Catalysed by hexosaminidase: M271_28635, M271_30095, M271_31135.
D-Glucosylsphingosine => Sphingosine. D-Glucosylsphingosine + H2O <=> D-Glucose + Sphingosine (R13178, EC 3.2.1.45). Catalysed by glucosylceramidase: M271_21800.
